Organism: Aspergillus neoniger CBS 115656. Proteins placed by automatic annotation (unreviewed entries).

Member: nitrite reductase [NAD(P)H] (EC 1.7.1.4); nitrite reductase (NADH) (EC 1.7.1.15). Genes: BO87DRAFT_367381 (A0A318Y7P5)
  NH4(+) + 3 NAD(+) + 2 H2O = nitrite + 3 NADH + 5 H(+) [RHEA:24628]
  NH4(+) + 3 NADP(+) + 2 H2O = nitrite + 3 NADPH + 5 H(+) [RHEA:24632]

Pathway: nitrate reduction (assimilation) (nitrogen metabolism) in Aspergillus neoniger CBS 115656.
